# NFASC
Organism: Macaca mulatta

Receptors in cell-cell communication lists:
- CNTNAP1: listed by ConnectomeDB2025; inferred from the human pair; PMID 31501903
- NRCAM: listed by ConnectomeDB2025; inferred from the human pair; PMID 8922386, 9321706